Organism: Rhodococcus rhodnii LMG 5362. Proteins placed by automatic annotation (unreviewed entries).

Sub-pathway: L-valine from pyruvate
Step 1 of 4: acetolactate synthase (EC 2.2.1.6). Genes: Rrhod_4284 (R7WHB3), Rrhod_3844 (R7WLJ5), Rrhod_2433 (R7WLQ3), Rrhod_3312 (R7WNB9), Rrhod_2434 (R7WQH0)
  2 pyruvate + H(+) = (2S)-2-acetolactate + CO2 [RHEA:25249]
Step 2 of 4: ketol-acid reductoisomerase (NADP(+)) (EC 1.1.1.86); ketol-acid reductoisomerase [NAD(P)(+)] (EC 1.1.1.383). Genes: ilvC (Rrhod_2435, R7WLR8)
  (2R)-2,3-dihydroxy-3-methylbutanoate + NADP(+) = (2S)-2-acetolactate + NADPH + H(+) [RHEA:22068]
  (2R,3R)-2,3-dihydroxy-3-methylpentanoate + NADP(+) = (S)-2-ethyl-2-hydroxy-3-oxobutanoate + NADPH + H(+) [RHEA:13493]
Step 3 of 4: dihydroxy-acid dehydratase (EC 4.2.1.9). Genes: ilvD (Rrhod_2431, R7WLM9)
  (2R)-2,3-dihydroxy-3-methylbutanoate = 3-methyl-2-oxobutanoate + H2O [RHEA:24809]
  (2R,3R)-2,3-dihydroxy-3-methylpentanoate = (S)-3-methyl-2-oxopentanoate + H2O [RHEA:27694]
Step 3 of 4: dihydroxy-acid dehydratase (EC 4.2.1.9). Genes: ilvD (Rrhod_3365, R7WJ69)
  (2R,3R)-2,3-dihydroxy-3-methylpentanoate = (S)-3-methyl-2-oxopentanoate + H2O [RHEA:27694]
  (2R)-2,3-dihydroxy-3-methylbutanoate = 3-methyl-2-oxobutanoate + H2O [RHEA:24809]
Step 4 of 4: branched-chain-amino-acid transaminase (EC 2.6.1.42). Genes: Rrhod_0520 (R7WSB0)
  L-leucine + 2-oxoglutarate = 4-methyl-2-oxopentanoate + L-glutamate [RHEA:18321]
  L-isoleucine + 2-oxoglutarate = (S)-3-methyl-2-oxopentanoate + L-glutamate [RHEA:24801]
  L-valine + 2-oxoglutarate = 3-methyl-2-oxobutanoate + L-glutamate [RHEA:24813]

Pathway: L-valine biosynthesis (amino-acid biosynthesis) in Rhodococcus rhodnii LMG 5362.
